MapMan bin: Cell cycle organisation > cell cycle control > regulation > MuvB/DREAM regulatory complexes > E2F-DP dimer > component DPa/b
Species: Glycine max
Database: MapMan bin assignment (PLAZA 5.0)
Identifier: 13.1.2.1.4.2
Parent bin: Cell cycle organisation > cell cycle control > regulation > MuvB/DREAM regulatory complexes > E2F-DP dimer

Genes assigned to this bin (4):
LOC100781272, LOC100797603, LOC100798342, LOC100800599
